Organism: Rattus norvegicus (translated from human by orthology)

Regulation collected from pathway and interaction resources:
- Egfr acts on [this gene product] [CancerCellMap, HPRD, NetPath, PhosphoPoint, Wang; PMID 12577067]
- E2f4 regulates transcription of [this gene product] [HTRIdb; PMID 17531812]
- Foxa1 induces transcription of [this gene product] [PAZAR, SIGNOR, TRRUST, DoRothEA confidence A; PMID 20043065]
- Tal1 induces transcription of [this gene product] [TRRUST, DoRothEA confidence D; PMID 20140202]
- Binding partners, no direction known: A6I681 [Cui2007, Wang]; Grb2 [DOMINO, NetPath, SPIKE, Wang; PMID 12577067, 17145710]; Hmgb1 [BioGRID, HINT, IntAct; PMID 31694235, 32867128, 29721183]; Hmgb1-ps34 [BioGRID, HINT, IntAct; PMID 31694235, 32867128, 29721183]; Hspa1a [HPRD, SPIKE; PMID 11888936, 16713569]; Krt17 [HPRD, NetPath; PMID 11591653, 12577067]; LOC108349532 [BioGRID, HINT, IntAct; PMID 31694235, 32867128, 29721183]; LOC134483981 [BioGRID, HINT, IntAct; PMID 31694235, 32867128, 29721183]

Target: A0A0G2KAX7
Identifier: A0A0G2KAX7